# O-Antigen repeat unit biosynthesis - Streptomyces ficellus
KEGG pathway sfic00542
Organism: Streptomyces ficellus (Prokaryotes > Bacteria > Actinomycetota > Streptomyces)
The steps and any description are KEGG's general ones. This genome's genes are matched to them by orthology.
Class: Metabolism > Glycan biosynthesis and metabolism

Genes
EIZ62_09800: undecaprenyl/decaprenyl-phosphate alpha-N-acetylglucosaminyl 1-phosphate transferase [K02851; EC 2.7.8.33, 2.7.8.35]
